A KEGG organism pathway
Organism: Protaetiibacter intestinalis (Prokaryotes > Bacteria > Actinomycetota > Protaetiibacter)
The steps and any description are KEGG's general ones. This genome's genes are matched to them by orthology.

Reactions:
  Sulfite <=> Hydrogen sulfide. Hydrogen sulfide + 3 NADP+ + 3 H2O <=> Sulfite + 3 NADPH + 3 H+ (R00858, EC 1.8.1.2). Catalysed by sulfite reductase (NADPH) flavoprotein alpha-component: D7I47_00760.
  O-Succinyl-L-homoserine + Hydrogen sulfide => Succinate + L-Homocysteine. O-Succinyl-L-homoserine + Hydrogen sulfide <=> L-Homocysteine + Succinate (R01288, EC 2.5.1.48). Catalysed by cystathionine gamma-synthase: D7I47_07885.
  Thiosulfate => Sulfite. Thiosulfate + Cyanide ion <=> Sulfite + Thiocyanate (R01931, EC 2.8.1.1). Catalysed by thiosulfate/3-mercaptopyruvate sulfurtransferase: D7I47_02740, D7I47_13395.
  L-Homoserine => O-Succinyl-L-homoserine. Succinyl-CoA + L-Homoserine <=> CoA + O-Succinyl-L-homoserine (R01777, EC 2.3.1.46). Catalysed by homoserine O-acetyltransferase/O-succinyltransferase: D7I47_11135.
  Alkanesulfonate => Sulfite. Alkanesulfonate + Reduced FMN + Oxygen <=> Aldehyde + FMN + Sulfite + H2O (R07210, EC 1.14.14.5). Catalysed by FMN reductase: D7I47_00240, msuE (D7I47_02885).
  Methanesulfonic acid => Sulfite. Methanesulfonic acid + Reduced FMN + Oxygen <=> FMN + Sulfite + H2O + Formaldehyde (R10206, EC 1.14.14.34, 1.14.14.5). Catalysed by FMN reductase: D7I47_00240, msuE.

Other genes on the map:
  D7I47_13140: aliphatic sulfonate ABC transporter substrate-binding protein [K15553]
  D7I47_13135: ABC transporter permease [K15554]
  D7I47_13145: ABC transporter ATP-binding protein [K15555; EC 7.6.2.14]

Name of this pathway: Sulfur metabolism - Protaetiibacter intestinalis
KEGG pathway lyd00920
Class: Metabolism > Energy metabolism
